Organism: Cucumis sativus L.
Source: MapMan bin assignment (PLAZA 5.0)

Genes assigned to this bin (3):
- CsaV3_6G005210
- CsaV3_1G013940
- CsaV3_6G002570

MapMan bin: Cell cycle organisation > germline development > gamete fusion > gamete interaction factor (EC1)
Identifier: 13.7.2.4
Parent bin: Cell cycle organisation > germline development > gamete fusion
